Organism: Rhodamnia argentea. Proteins placed by automatic annotation (unreviewed entries).

Sub-pathway: 2-dehydro-3-deoxy-D-gluconate from pectin
Step 1 of 5: pectinesterase (EC 3.1.1.11). Genes: LOC115727170 (A0A8B8MSZ1), LOC115727898 (A0A8B8MVE5), LOC115729021 (A0A8B8MYX1), LOC115731571 (A0A8B8N6Q6), LOC115736052 (A0A8B8NLM9), LOC115737218 (A0A8B8NSE3), LOC115739404 (A0A8B8P0N8), LOC115740685 (A0A8B8P5S7), LOC115740926 (A0A8B8P6R5), LOC115741055 (A0A8B8P784), LOC115741069 (A0A8B8P7M7), LOC115741068 (A0A8B8P9K5), LOC115742231 (A0A8B8PC52), LOC115742653 (A0A8B8PDR8), LOC115742708 (A0A8B8PDX1), LOC115743293 (A0A8B8PGE5), LOC115745987 (A0A8B8PRW3), LOC115746760 (A0A8B8PUS2), LOC115747748 (A0A8B8PYJ7), LOC115747732 (A0A8B8Q0A4), LOC115749113 (A0A8B8Q3J3), LOC115748671 (A0A8B8Q3K4), LOC115750173 (A0A8B8Q7Y0), LOC115750215 (A0A8B8Q851), LOC115751227 (A0A8B8QCH9), LOC115751233 (A0A8B8QCI4), LOC115751218 (A0A8B8QF72), LOC115754036 (A0A8B8QNP2), LOC115754277 (A0A8B8QPJ9), LOC115754542 (A0A8B8QQJ0), LOC115754633 (A0A8B8QT52), LOC115756267 (A0A8B8QXM5), LOC115756396 (A0A8B8QXR7), LOC115755885 (A0A8B8QYB9), LOC115757351 (A0A8B8R1T1), LOC115757215 (A0A8B8R408)
  [(1->4)-alpha-D-galacturonosyl methyl ester](n) + n H2O = [(1->4)-alpha-D-galacturonosyl](n) + n methanol + n H(+) [RHEA:22380]

Not placed at a step:
Other members. Genes: LOC115726349 (A0A8B8MMF0), LOC115726350 (A0A8B8MQJ4), LOC115726548 (A0A8B8MRQ7), LOC115729757 (A0A8B8N1K0), LOC115734613 (A0A8B8NGZ3), LOC115735115 (A0A8B8NJ18), LOC115739923 (A0A8B8P2T8), LOC115741254 (A0A8B8P7V3), LOC115741347 (A0A8B8P8R2), LOC115741548 (A0A8B8PBJ7), LOC115742471 (A0A8B8PDH8), LOC115742964 (A0A8B8PF13), LOC115743363 (A0A8B8PGN5), LOC115748879 (A0A8B8Q2R3), LOC115748669 (A0A8B8Q400), LOC115750176 (A0A8B8Q7Y3), LOC115750495 (A0A8B8Q9F9), LOC115750840 (A0A8B8QCM2), LOC115751226 (A0A8B8QE90), LOC115752840 (A0A8B8QIX2), LOC115752839 (A0A8B8QJ56), LOC115753838 (A0A8B8QMW5)

Pathway: pectin degradation (glycan metabolism) in Rhodamnia argentea.
